1,6-anhydro-N-acetylmuramate degradation in Pandoraea horticolens

Class: Amino-sugar metabolism. Proteins placed by automatic annotation (unreviewed entries).

Member: anhydro-N-acetylmuramic acid kinase (EC 2.7.1.170). Genes: anmK (PHO31112_02056, A0A5E4UHK0)
  1,6-anhydro-N-acetyl-beta-muramate + ATP + H2O = N-acetyl-D-muramate 6-phosphate + ADP + H(+) [RHEA:24952]
